EMBL GEMs Bibersteinia trehalosi USDA ARS USMARC 192: Membrane Lipid Metabolism
Organism: Bibersteinia trehalosi USDA ARS USMARC 192
55 reactions and 22 genes.
The model file names no subsystems; reactions are grouped by the subsystem or pathway that their identifiers have in BiGG, VMH, KEGG or MetaCyc, so a group may be only a fragment of its pathway.

1. Acyl-CoA dehydrogenase (butanoyl-CoA), EC 1.3.99.3
   Butanoyl-CoA + FAD <-> Crotonoyl-CoA + FADH2  (cytosol)

2. 3-hydroxyacyl-CoA dehydratase (3-hydroxybutanoyl-CoA), EC 4.2.1.55
   (S)-3-Hydroxybutanoyl-CoA <-> Crotonoyl-CoA + H2O  (cytosol)
   Genes: WP_015432367.1

3. Acyl-CoA dehydrogenase (octanoyl-CoA), EC 1.3.99.3
   FAD + Octanoyl-CoA (n-C8:0CoA) <-> FADH2 + Trans-Oct-2-enoyl-CoA  (cytosol)

4. 3-hydroxyacyl-CoA dehydratase (3-hydroxyoctanoyl-CoA), EC 4.2.1.74
   (S)-3-Hydroxyoctanoyl-CoA <-> H2O + Trans-Oct-2-enoyl-CoA  (cytosol)
   Genes: WP_015432367.1

5. Acyl-CoA dehydrogenase (dodecanoyl-CoA), EC 1.3.99.3
   Dodecanoyl-CoA (n-C12:0CoA) + FAD -> Trans-Dodec-2-enoyl-CoA + FADH2  (cytosol)

6. 3-hydroxyacyl-CoA dehydratase (3-hydroxydodecanoyl-CoA), EC 4.2.1.74
   (S)-3-Hydroxydodecanoyl-CoA <-> Trans-Dodec-2-enoyl-CoA + H2O  (cytosol)
   Genes: WP_015432367.1

7. 3-cis-2-trans-enoyl-CoA isomerase, EC 5.3.3.8
   Octadecenoyl-CoA (n-C18:1CoA) <-> Trans-Octadec-2-enoyl-CoA  (cytosol)

8. 3-hydroxyacyl-CoA dehydratase (3-hydroxyoctadecanoyl-CoA), EC 4.2.1.134
   (S)-3-Hydroxyoctadecanoyl-CoA <-> H2O + Trans-Octadec-2-enoyl-CoA  (cytosol)
   Genes: WP_015432367.1

9. Acetyl-CoA C-acetyltransferase, EC 2.3.1.9
   2 Acetyl-CoA <-> Acetoacetyl-CoA + CoA  (cytosol)
   Genes: WP_015432282.1 or WP_015432366.1

10. 3-hydroxyacyl-CoA dehydrogenase (acetoacetyl-CoA), EC 1.1.1.35
   Acetoacetyl-CoA + H+ + NADH <-> (S)-3-Hydroxybutanoyl-CoA + NAD+  (cytosol)
   Genes: WP_015432367.1

11. 3-hydroxyacyl-CoA dehydrogenase (acetoacetyl-CoA), EC 1.1.1.35
   (S)-3-Hydroxybutanoyl-CoA + NAD+ -> Acetoacetyl-CoA + H+ + NADH  (cytosol)
   Genes: WP_015432367.1

12. 3-ketoacyl-CoA thiolase, EC 2.3.1.9
   Acetoacetyl-CoA + CoA -> 2 Acetyl-CoA  (cytosol)
   Genes: WP_015432366.1

13. Acetyl-CoA C-acyltransferase (butanoyl-CoA) (r), EC 2.3.1.9
   Acetyl-CoA + Butanoyl-CoA <-> 3-Oxohexanoyl-CoA + CoA  (cytosol)
   Genes: WP_015432366.1

14. 3-hydroxyacyl-CoA dehydrogenase (3-oxohexanoyl-CoA), EC 1.1.1.35
   3-Oxohexanoyl-CoA + H+ + NADH <-> (S)-3-Hydroxyhexanoyl-CoA + NAD+  (cytosol)
   Genes: WP_015432367.1

15. 3-hydroxyacyl-CoA dehydratase (3-hydroxyhexanoyl-CoA), EC 4.2.1.74
   (S)-3-Hydroxyhexanoyl-CoA <-> H2O + Trans-Hex-2-enoyl-CoA  (cytosol)
   Genes: WP_015432367.1

16. 3-hydroxyacyl-CoA dehydrogenase (3-oxohexanoyl-CoA), EC 1.1.1.35
   (S)-3-Hydroxyhexanoyl-CoA + NAD+ -> 3-Oxohexanoyl-CoA + H+ + NADH  (cytosol)
   Genes: WP_015432367.1

17. Acetyl-CoA C-acyltransferase (hexanoyl-CoA) (r), EC 2.3.1.9
   Acetyl-CoA + Hexanoyl-CoA (n-C6:0CoA) <-> 3-Oxooctanoyl-CoA + CoA  (cytosol)
   Genes: WP_015432366.1

18. 3-hydroxyacyl-CoA dehydrogenase (3-oxooctanoyl-CoA), EC 1.1.1.35
   3-Oxooctanoyl-CoA + H+ + NADH <-> (S)-3-Hydroxyoctanoyl-CoA + NAD+  (cytosol)
   Genes: WP_015432367.1

19. 3-hydroxyacyl-CoA dehydrogenase (3-oxooctanoyl-CoA), EC 1.1.1.35
   (S)-3-Hydroxyoctanoyl-CoA + NAD+ -> 3-Oxooctanoyl-CoA + H+ + NADH  (cytosol)
   Genes: WP_015432367.1

20. Acetyl-CoA C-acyltransferase (octanoyl-CoA) (r), EC 2.3.1.9
   Acetyl-CoA + Octanoyl-CoA (n-C8:0CoA) <-> 3-Oxodecanoyl-CoA + CoA  (cytosol)
   Genes: WP_015432366.1

21. 3-hydroxyacyl-CoA dehydrogenase (3-oxodecanoyl-CoA), EC 1.1.1.35
   3-Oxodecanoyl-CoA + H+ + NADH <-> (S)-3-Hydroxydecanoyl-CoA + NAD+  (cytosol)
   Genes: WP_015432367.1

22. 3-hydroxyacyl-CoA dehydratase (3-hydroxydecanoyl-CoA), EC 4.2.1.74
   (S)-3-Hydroxydecanoyl-CoA <-> Trans-Dec-2-enoyl-CoA + H2O  (cytosol)
   Genes: WP_015432367.1

23. 3-hydroxyacyl-CoA dehydrogenase (3-oxodecanoyl-CoA), EC 1.1.1.35
   (S)-3-Hydroxydecanoyl-CoA + NAD+ -> 3-Oxodecanoyl-CoA + H+ + NADH  (cytosol)
   Genes: WP_015432367.1

24. Acetyl-CoA C-acyltransferase (dodecanoyl-CoA) (r), EC 2.3.1.9
   Acetyl-CoA + Dodecanoyl-CoA (n-C12:0CoA) <-> 3-Oxotetradecanoyl-CoA + CoA  (cytosol)
   Genes: WP_015432366.1

25. 3-hydroxyacyl-CoA dehydrogenase (3-oxotetradecanoyl-CoA), EC 1.1.1.35
   3-Oxotetradecanoyl-CoA + H+ + NADH <-> (S)-3-Hydroxytetradecanoyl-CoA + NAD+  (cytosol)
   Genes: WP_015432367.1

26. 3-hydroxyacyl-CoA dehydratase (3-hydroxytetradecanoyl-CoA), EC 4.2.1.74
   (S)-3-Hydroxytetradecanoyl-CoA <-> H2O + Trans-Tetradec-2-enoyl-CoA  (cytosol)
   Genes: WP_015432367.1

27. 3-hydroxyacyl-CoA dehydrogenase (3-oxotetradecanoyl-CoA), EC 1.1.1.35
   (S)-3-Hydroxytetradecanoyl-CoA + NAD+ -> 3-Oxotetradecanoyl-CoA + H+ + NADH  (cytosol)
   Genes: WP_015432367.1

28. Acetyl-CoA C-acyltransferase (tetradecanoyl-CoA) (r), EC 2.3.1.9
   Acetyl-CoA + Tetradecanoyl-CoA (n-C14:0CoA) <-> 3-Oxohexadecanoyl-CoA + CoA  (cytosol)
   Genes: WP_015432366.1

29. 3-hydroxyacyl-CoA dehydrogenase (3-oxohexadecanoyl-CoA), EC 1.1.1.35
   3-Oxohexadecanoyl-CoA + H+ + NADH <-> (S)-3-Hydroxyhexadecanoyl-CoA + NAD+  (cytosol)
   Genes: WP_015432367.1

30. 3-hydroxyacyl-CoA dehydratase (3-hydroxyhexadecanoyl-CoA), EC 4.2.1.74
   (S)-3-Hydroxyhexadecanoyl-CoA <-> H2O + Trans-Hexadec-2-enoyl-CoA  (cytosol)
   Genes: WP_015432367.1

31. Acyl-CoA dehydrogenase (hexadecanoyl-CoA), EC 1.3.99.3
   FAD + Palmitoyl-CoA (n-C16:0CoA) <-> FADH2 + Trans-Hexadec-2-enoyl-CoA  (cytosol)

32. 3-hydroxyacyl-CoA dehydrogenase (3-oxohexadecanoyl-CoA), EC 1.1.1.35
   (S)-3-Hydroxyhexadecanoyl-CoA + NAD+ -> 3-Oxohexadecanoyl-CoA + H+ + NADH  (cytosol)
   Genes: WP_015432367.1

33. Acetyl-CoA acyltransferase (hexadecanoyl-CoA), (r)
   3-Oxooctadecanoyl-CoA + CoA <-> Acetyl-CoA + Palmitoyl-CoA (n-C16:0CoA)  (cytosol)
   Genes: WP_015432366.1

34. Acetyl-CoA carboxylase, EC 6.4.1.2
   Acetyl-CoA + ATP + Bicarbonate -> ADP + H+ + Malonyl-CoA + Phosphate  (cytosol)
   Genes: WP_015431872.1 and WP_015431873.1 and WP_015432416.1 and WP_015433527.1

35. Malonyl-CoA-ACP transacylase, EC 2.3.1.86
   Acyl carrier protein + Malonyl-CoA <-> CoA + Malonyl-[acyl-carrier protein]  (cytosol)
   Genes: WP_015431809.1 or (WP_015431729.1 and WP_015431809.1)

36. Fatty acid biosynthesis (n-C12:0)
   Acetoacetyl-ACP + 14 H+ + 4 Malonyl-[acyl-carrier protein] + 10 NADPH -> 4 Acyl carrier protein + 4 CO2 + Dodecanoyl-ACP (n-C12:0ACP) + 5 H2O + 10 NADP+  (cytosol)
   Genes: (WP_015431653.1 and WP_015431810.1 and WP_015432505.1 and WP_015433333.1) or (WP_015431653.1 and WP_015431810.1 and WP_015432505.1 and WP_015433600.1) or (WP_015431810.1 and WP_015432505.1 and WP_015432870.1 and WP_015433333.1) or (WP_015431810.1 and WP_015432505.1 and WP_015432870.1 and WP_015433600.1)

37. Acetyl-CoA ACP transacylase, EC 2.3.1.86
   Acyl carrier protein + Acetyl-CoA <-> Acetyl-ACP + CoA  (cytosol)
   Genes: WP_015433600.1 or WP_015433602.1 or WP_025266753.1 or (WP_015431729.1 and WP_025266753.1)

38. Beta-ketoacyl-ACP synthase, EC 2.3.1.86
   Acetyl-ACP + H+ + Malonyl-[acyl-carrier protein] -> Acyl carrier protein + Acetoacetyl-ACP + CO2  (cytosol)
   Genes: WP_015433333.1 or WP_015433600.1 or WP_015433602.1

39. Fatty acid biosynthesis (n-C14:0)
   Acetoacetyl-ACP + 17 H+ + 5 Malonyl-[acyl-carrier protein] + 12 NADPH -> 5 Acyl carrier protein + 5 CO2 + 6 H2O + Myristoyl-ACP (n-C14:0ACP) + 12 NADP+  (cytosol)
   Genes: (WP_015431653.1 and WP_015431810.1 and WP_015432505.1 and WP_015433333.1) or (WP_015431653.1 and WP_015431810.1 and WP_015432505.1 and WP_015433600.1) or (WP_015431810.1 and WP_015432505.1 and WP_015432870.1 and WP_015433333.1) or (WP_015431810.1 and WP_015432505.1 and WP_015432870.1 and WP_015433600.1)

40. Phosphatidic acid synthase (Ecoli)
   Glycerol 3-phosphate + 0.14 Cis-hexadec-9-enoyl-[acyl-carrier protein] (n-C16:1) + 0.04 Myristoyl-ACP (n-C14:0ACP) + Cis-octadec-11-enoyl-[acyl-carrier protein] (n-C18:1) + 0.72 Palmitoyl-ACP (n-C16:0ACP) + 0.1 Cis-tetradec-7-enoyl-[acyl-carrier protein] (n-C14:1) -> 2 Acyl carrier protein + 0.02 Phosphatidate (E.coli)  (cytosol)
   Genes: WP_015432907.1 and WP_015433529.1

41. CDP-Diacylglycerol synthetase (Ecoli)
   CTP + H+ + 0.02 Phosphatidate (E.coli) <-> Diphosphate + 0.02 CDPdiacylglycerol (E coli)  (cytosol)
   Genes: WP_015432875.1

42. Phosphatidylserine syntase (Ecoli)
   L-Serine + 0.02 CDPdiacylglycerol (E coli) <-> CMP + H+ + 0.02 Phosphatidylserine (Ecoli)  (cytosol)
   Genes: WP_015431994.1

43. Phosphatidylserine decarboxylase (Ecoli), EC 4.1.1.65
   H+ + 0.02 Phosphatidylserine (Ecoli) -> CO2 + 0.02 Phosphatidylethanolamine (ecoli)  (cytosol)
   Genes: WP_015433470.1

44. Fatty acid biosynthesis (n-C14:1)
   Acetoacetyl-ACP + 16 H+ + 5 Malonyl-[acyl-carrier protein] + 11 NADPH -> 5 Acyl carrier protein + 5 CO2 + 6 H2O + 11 NADP+ + Cis-tetradec-7-enoyl-[acyl-carrier protein] (n-C14:1)  (cytosol)
   Genes: WP_015431653.1 and WP_015431810.1 and WP_015432505.1 and WP_015432870.1 and WP_015433333.1

45. Fatty acid biosynthesis (n-C16:0)
   Acetoacetyl-ACP + 20 H+ + 6 Malonyl-[acyl-carrier protein] + 14 NADPH -> 6 Acyl carrier protein + 6 CO2 + 7 H2O + 14 NADP+ + Palmitoyl-ACP (n-C16:0ACP)  (cytosol)
   Genes: (WP_015431653.1 and WP_015431810.1 and WP_015432505.1 and WP_015433333.1) or (WP_015431653.1 and WP_015431810.1 and WP_015432505.1 and WP_015433600.1) or (WP_015431810.1 and WP_015432505.1 and WP_015432870.1 and WP_015433333.1) or (WP_015431810.1 and WP_015432505.1 and WP_015432870.1 and WP_015433600.1)

46. Fatty acid biosynthesis (n-C16:1)
   Acetoacetyl-ACP + 19 H+ + 6 Malonyl-[acyl-carrier protein] + 13 NADPH -> 6 Acyl carrier protein + 6 CO2 + 7 H2O + Cis-hexadec-9-enoyl-[acyl-carrier protein] (n-C16:1) + 13 NADP+  (cytosol)
   Genes: WP_015431653.1 and WP_015431810.1 and WP_015432505.1 and WP_015432870.1 and WP_015433333.1

47. Fatty acid biosynthesis (n-C18:1)
   Acetoacetyl-ACP + 22 H+ + 7 Malonyl-[acyl-carrier protein] + 15 NADPH -> 7 Acyl carrier protein + 7 CO2 + 8 H2O + 15 NADP+ + Cis-octadec-11-enoyl-[acyl-carrier protein] (n-C18:1)  (cytosol)
   Genes: WP_015431653.1 and WP_015431810.1 and WP_015432505.1 and WP_015432870.1 and WP_015433333.1 and WP_015433600.1

48. 3-hydroxy-myristoyl-ACP synthesis
   Dodecanoyl-ACP (n-C12:0ACP) + 2 H+ + Malonyl-[acyl-carrier protein] + NADPH -> (R)-3-Hydroxytetradecanoyl-[acyl-carrier protein] + Acyl carrier protein + CO2 + NADP+  (cytosol)
   Genes: (WP_015431810.1 and WP_015433333.1) or (WP_015431810.1 and WP_015433600.1)

49. Beta-ketoacyl-ACP synthase (2), EC 2.3.1.180
   Acetyl-CoA + H+ + Malonyl-[acyl-carrier protein] -> Acetoacetyl-ACP + CO2 + CoA  (cytosol)
   Genes: WP_015433600.1 or WP_015433602.1 or WP_025266753.1

50. Malonyl-ACP decarboxylase, EC 4.1.1.87
   H+ + Malonyl-[acyl-carrier protein] -> Acetyl-ACP + CO2  (cytosol)
   Genes: WP_015433333.1 or WP_015433600.1 or WP_015433602.1

51. Acetyl-CoA C-acyltransferase (decanoyl-CoA) (r), EC 2.3.1.9
   3-Oxododecanoyl-CoA + CoA -> Acetyl-CoA + Decanoyl-CoA (n-C10:0CoA)  (cytosol)
   Genes: WP_015432366.1

52. 3-hydroxyacyl-CoA dehydrogenase (3-oxododecanoyl-CoA), EC 1.1.1.35
   3-Oxododecanoyl-CoA + H+ + NADH <-> (S)-3-Hydroxydodecanoyl-CoA + NAD+  (cytosol)
   Genes: WP_015432367.1

53. 3-hydroxyacyl-CoA dehydrogenase (3-oxododecanoyl-CoA), EC 1.1.1.35
   (S)-3-Hydroxydodecanoyl-CoA + NAD+ -> 3-Oxododecanoyl-CoA + H+ + NADH  (cytosol)
   Genes: WP_015432367.1

54. 3-hydroxyacyl-CoA dehydrogenase (3-oxooctadecanoyl-CoA), peroxisomal, EC 1.1.1.35
   3-Oxooctadecanoyl-CoA + H+ + NADH <-> (S)-3-Hydroxyoctadecanoyl-CoA + NAD+  (cytosol)
   Genes: WP_015432367.1

55. 3-hydroxyacyl-CoA dehydrogenase (3-oxooctadecanoyl-CoA), EC 1.1.1.35
   (S)-3-Hydroxyoctadecanoyl-CoA + NAD+ -> 3-Oxooctadecanoyl-CoA + H+ + NADH  (cytosol)
   Genes: WP_015432367.1

Genes: WP_015432282.1, WP_015432366.1, WP_015431872.1, WP_015431873.1, WP_015432416.1, WP_015433527.1, WP_015433600.1, WP_015433602.1, WP_025266753.1, WP_015431729.1, WP_015431653.1, WP_015431810.1, WP_015432505.1, WP_015433333.1, WP_015432870.1, WP_015432875.1, WP_015432367.1, WP_015431809.1, WP_015432907.1, WP_015433529.1, WP_015433470.1, WP_015431994.1